Exchange and demand reactions in Bifidobacteriaceae bacterium N170
Subsystem of 2021364.4 (emmamglass/bacterialvaginosis_interactions), a genome-scale metabolic model of Bifidobacteriaceae bacterium N170. It holds 112 reactions.

Boundary reactions, extracellular, both ways: Trithionate; Oxaloacetate; Selenocysteine; 5-Methyltetrahydrofolate; Sphinganine 1-phosphate; L-alanine-D-glutamate-meso-2,6-diaminoheptanedioate-D-alanine; TPP; L-ala-L-his; Tetradecenoyl-CoA; Dethiobiotin; Malonyl-CoA; Citrate; fe3; Farnesylfarnesylgeraniol; dAMP; Mn2+; Supraene; UDP-N-acetylglucosamine; Acetyl-ACP; Mg; FADH2; 3MOP; Farnesyldiphosphate; Selenite; Na+; L-ala-L-leu; L-met-L-ala; hexadecanoyl-acp; Ca2+; 3-Methyl-2-oxobutanoate; Tetrathionate; Ala-Ala; Cl-; Catechol; L-Prolinylglycine; Celloheptaose; K+; Co3+; tetracosanoate; L-Malate; fructoselysine; L-ala-L-gln; Quinolinate; H+; methymenaquinol 7; Ubiquinol-8; Sulfite; O2; H2O; L-Alanine; L-Arginine; L-Asparagine; L-Aspartate; L-Cysteine; L-Glutamine; L-Glutamate; Glycine; L-Histidine; L-Isoleucine; L-Leucine; L-Lysine; L-Methionine; L-Phenylalanine; L-Proline; L-Serine; L-Threonine; L-Tryptophan; L-Tyrosine; L-Valine; D-Glucose; Co2+; Fe2+; 4MOP; Cellotetraose; Putrescine; Succinate; PACT; Niacin; LL-2,6-Diaminopimelate; Citrulline; Prephenate; 4-Hydroxybutanoate; 2-Hydroxybutyrate; 5-10-Methylenetetrahydrofolate; Galactose; Dephospho-CoA; Sarcosine; Nitrite; Dihydropteroate; N-Acetyl-D-glucosamine1-phosphate; N-Acetylputrescine; NH3; Phosphopantetheine; Pantoate; FAD; 2-Dehydropantoate; Sulfate; Selenate; 6-hydroxymethyl dihydropterin; N2; Ubiquinone-8.

Boundary reactions, cytosol, leaves the system: Biomass.

Boundary reactions, extracellular, leaves the system: 2-Oxoglutarate; Phosphate; Fumarate; 1,3-Bisphospho-D-glycerate; Uracil; Cysteamine; Formate; UMP; UTP; Dihydroneopterin.